Pathway: Vitamin B6 metabolism - Candidatus Pelagisphaera phototrophica
KEGG pathway ppht00750
Organism: Candidatus Pelagisphaera phototrophica (Prokaryotes > Bacteria > Verrucomicrobiota > Pelagisphaera)
Derived from the reference map by orthology, which does not show that the pathway is active here.
Class: Metabolism > Metabolism of cofactors and vitamins

[Pyridoxal phosphate biosynthesis, erythrose-4P => pyridoxal-P (module M00124, partly present)]
Step 1: D-Erythrose 4-phosphate <=> 4-Phospho-D-erythronate. Reaction R01825. No gene is listed for this step.
Step 2: 4-Phospho-D-erythronate <=> 2-Oxo-3-hydroxy-4-phosphobutanoate. Reaction R04210. No gene is listed for this step.
Step 3: 2-Oxo-3-hydroxy-4-phosphobutanoate <=> O-Phospho-4-hydroxy-L-threonine. O-Phospho-4-hydroxy-L-threonine + 2-Oxoglutarate <=> 2-Oxo-3-hydroxy-4-phosphobutanoate + L-Glutamate (R05085, EC 2.6.1.52). Catalysed by phosphoserine aminotransferase: GA004_06840.
Step 4: O-Phospho-4-hydroxy-L-threonine => 2-Amino-3-oxo-4-phosphonooxybutyrate. O-Phospho-4-hydroxy-L-threonine + NAD+ <=> 2-Amino-3-oxo-4-phosphonooxybutyrate + NADH + H+ (R05681, EC 1.1.1.262). Catalysed by 4-hydroxythreonine-4-phosphate dehydrogenase: pdxA (GA004_07895).
Step 5: 2-Amino-3-oxo-4-phosphonooxybutyrate => 3-Amino-2-oxopropyl phosphate. 2-Amino-3-oxo-4-phosphonooxybutyrate <=> 3-Amino-2-oxopropyl phosphate + CO2 (R07406, EC 1.1.1.262). Catalysed by 4-hydroxythreonine-4-phosphate dehydrogenase: pdxA.
Step 6: 3-Amino-2-oxopropyl phosphate => Pyridoxine phosphate. 3-Amino-2-oxopropyl phosphate + 1-Deoxy-D-xylulose 5-phosphate <=> Pyridoxine phosphate + Orthophosphate + 2 H2O (R05838, EC 2.6.99.2). Catalysed by pyridoxine 5-phosphate synthase: GA004_16555.
Step 7: Pyridoxine phosphate => Pyridoxal phosphate. Pyridoxine phosphate + Oxygen <=> Hydrogen peroxide + Pyridoxal phosphate (R00278, EC 1.4.3.5). Catalysed by pyridoxamine 5'-phosphate oxidase: pdxH (GA004_06195).

[Further reactions]
* O-Phospho-4-hydroxy-L-threonine => 4-Hydroxy-L-threonine. O-Phospho-4-hydroxy-L-threonine + H2O <=> 4-Hydroxy-L-threonine + Orthophosphate (R05086, EC 4.2.3.1). Catalysed by threonine synthase: GA004_17250.
* Pyridoxine <=> Pyridoxal. Pyridoxine + Oxygen <=> Pyridoxal + Hydrogen peroxide (R01711, EC 1.4.3.5). Catalysed by pyridoxamine 5'-phosphate oxidase: pdxH.
* Pyridoxamine phosphate => Pyridoxal phosphate. Pyridoxamine phosphate + H2O + Oxygen <=> Pyridoxal phosphate + Ammonia + Hydrogen peroxide (R00277, EC 1.4.3.5). Catalysed by pyridoxamine 5'-phosphate oxidase: pdxH.
* Pyridoxamine <=> Pyridoxal. Pyridoxamine + H2O + Oxygen <=> Pyridoxal + Ammonia + Hydrogen peroxide (R01710, EC 1.4.3.5). Catalysed by pyridoxamine 5'-phosphate oxidase: pdxH.
